Complex: Predicted complex GAB2-GRAP2-PTPN23-RAPGEF6 and others
Organism: Homo sapiens
Complex Portal accession: CPX-18301

Components:
1. GRAP2 (GRB2-related adapter protein 2, UniProt O75791)
2. USP8 (Ubiquitin carboxyl-terminal hydrolase 8, UniProt P40818)
3. RAPGEF6 (Rap guanine nucleotide exchange factor 6, UniProt Q8TEU7)
4. PTPN23 (Tyrosine-protein phosphatase non-receptor type 23, UniProt Q9H3S7)
5. GAB2 (GRB2-associated-binding protein 2, UniProt Q9UQC2)

hu.MAP: huMAP3_10890.1
Evidence: machine learning method evidence used in automatic assertion (ECO:0008004)